# Cytoskeleton organisation > cytoskeleton-plasma membrane-cell wall interface > regulatory protein (IQD13) of microtubule-plasma membrane linkage

Organism: Oryza sativa Japonica Group
Source: MapMan bin assignment (MapMan store resource 541)

Genes assigned to this bin (1):
- LOC4324972 (protein IQ-DOMAIN 13)

Identifier: 20.6.2
Parent bin: Cytoskeleton organisation > cytoskeleton-plasma membrane-cell wall interface
